Organism: Petunia axillaris
Source: MapMan bin assignment (PLAZA 5.0)

Genes assigned to this bin (2):
- Peaxi162Scf00222g00058
- Peaxi162Scf00451g00713

MapMan bin: Protein homeostasis > ubiquitin-proteasome system > ubiquitin-fold protein conjugation > ubiquitin conjugation (ubiquitylation) > ubiquitin-ligase E3 activities > RING-domain E3 ligase activities > E3 ubiquitin ligase (SNIPER)
Identifier: 19.2.2.1.4.3.9
Parent bin: Protein homeostasis > ubiquitin-proteasome system > ubiquitin-fold protein conjugation > ubiquitin conjugation (ubiquitylation) > ubiquitin-ligase E3 activities > RING-domain E3 ligase activities
